Protein homeostasis > ubiquitin-proteasome system > membrane-associated protein degradation > chloroplast-associated protein degradation (CHLORAD) > E3 ubiquitin protein ligase (SP1)
Salvia bowleyana, MapMan bin assignment (PLAZA 5.0)

Identifier: 19.2.4.3.1
Parent bin: Protein homeostasis > ubiquitin-proteasome system > membrane-associated protein degradation > chloroplast-associated protein degradation (CHLORAD)

Genes assigned to this bin (1):
- SalBow4G3039
